Membrane Lipid Metabolism in Neisseria weaveri NCTC13585
Subsystem of EMBL GEMs Neisseria weaveri NCTC13585, a genome-scale metabolic model of Neisseria weaveri NCTC13585. It holds 13 reactions and 12 genes.
The model file names no subsystems; reactions are grouped by the subsystem or pathway that their identifiers have in BiGG, VMH, KEGG or MetaCyc, so a group may be only a fragment of its pathway.

1. Acetyl-CoA C-acetyltransferase (ACACT1r), EC 2.3.1.9
   2 Acetyl-CoA ⇌ Acetoacetyl-CoA + CoA  (cytosol)
   Genes: WP_004285438.1

2. 3-ketoacyl-CoA thiolase (KAT1), EC 2.3.1.9
   Acetoacetyl-CoA + CoA → 2 Acetyl-CoA  (cytosol)

3. Acetyl-CoA C-acyltransferase (butanoyl-CoA) (r) (ACACT2r), EC 2.3.1.9
   Acetyl-CoA + Butanoyl-CoA ⇌ 3-Oxohexanoyl-CoA + CoA  (cytosol)
   Genes: WP_004285438.1

4. Acetyl-CoA carboxylase (ACCOAC), EC 6.4.1.2
   Acetyl-CoA + ATP + Bicarbonate → ADP + H+ + Malonyl-CoA + Phosphate  (cytosol)
   Genes: WP_004282930.1 and WP_004283836.1 and WP_004283837.1 and WP_004284942.1

5. Malonyl-CoA-ACP transacylase (MCOATA), EC 2.3.1.86
   Acyl carrier protein + Malonyl-CoA ⇌ CoA + Malonyl-[acyl-carrier protein]  (cytosol)
   Genes: WP_004283538.1 or (WP_004283538.1 and WP_036494451.1)

6. Fatty acid biosynthesis (n-C12:0) (C120SN)
   Acetoacetyl-ACP + 14 H+ + 4 Malonyl-[acyl-carrier protein] + 10 NADPH → 4 Acyl carrier protein + 4 CO2 + Dodecanoyl-ACP (n-C12:0ACP) + 5 H2O + 10 NADP+  (cytosol)
   Genes: WP_004283010.1 and WP_004283148.1 and WP_004283803.1 and WP_036494440.1

7. Acetyl-CoA ACP transacylase (ACOATA), EC 2.3.1.86
   Acyl carrier protein + Acetyl-CoA ⇌ Acetyl-ACP + CoA  (cytosol)
   Genes: WP_004283536.1 or WP_036494440.1 or (WP_004283536.1 and WP_036494451.1)

8. Beta-ketoacyl-ACP synthase (KAS14), EC 2.3.1.86
   Acetyl-ACP + H+ + Malonyl-[acyl-carrier protein] → Acyl carrier protein + Acetoacetyl-ACP + CO2  (cytosol)
   Genes: WP_036494440.1

9. Fatty acid biosynthesis (n-C14:0) (C140SN)
   Acetoacetyl-ACP + 17 H+ + 5 Malonyl-[acyl-carrier protein] + 12 NADPH → 5 Acyl carrier protein + 5 CO2 + 6 H2O + Myristoyl-ACP (n-C14:0ACP) + 12 NADP+  (cytosol)
   Genes: WP_004283010.1 and WP_004283148.1 and WP_004283803.1 and WP_036494440.1

10. Fatty acid biosynthesis (n-C16:0) (C160SN)
   Acetoacetyl-ACP + 20 H+ + 6 Malonyl-[acyl-carrier protein] + 14 NADPH → 6 Acyl carrier protein + 6 CO2 + 7 H2O + 14 NADP+ + Palmitoyl-ACP (n-C16:0ACP)  (cytosol)
   Genes: WP_004283010.1 and WP_004283148.1 and WP_004283803.1 and WP_036494440.1

11. 3-hydroxy-myristoyl-ACP synthesis (KAS16)
   Dodecanoyl-ACP (n-C12:0ACP) + 2 H+ + Malonyl-[acyl-carrier protein] + NADPH → (R)-3-Hydroxytetradecanoyl-[acyl-carrier protein] + Acyl carrier protein + CO2 + NADP+  (cytosol)
   Genes: WP_004283010.1 and WP_036494440.1

12. Beta-ketoacyl-ACP synthase (2) (KAS15), EC 2.3.1.180
   Acetyl-CoA + H+ + Malonyl-[acyl-carrier protein] → Acetoacetyl-ACP + CO2 + CoA  (cytosol)
   Genes: WP_004283536.1 or WP_036494440.1

13. Malonyl-ACP decarboxylase (MACPD), EC 4.1.1.87
   H+ + Malonyl-[acyl-carrier protein] → Acetyl-ACP + CO2  (cytosol)
   Genes: WP_036494440.1

Genes: WP_004285438.1, WP_004282930.1, WP_004283836.1, WP_004283837.1, WP_004284942.1, WP_004283536.1, WP_036494440.1, WP_036494451.1, WP_004283010.1, WP_004283148.1, WP_004283803.1, WP_004283538.1